Clusters of the STRING functional association network
Organism: Arachis hypogaea
Each line gives the genes, then the name.

A0A444WNC7, A0A444WW33, Ahy_B10g101206, Ahy_B09g097683, Ahy_B09g098464, Ahy_B08g088997, Ahy_B08g093545, Ahy_B08g093902, Ahy_B08g093901, Ahy_B08g094410, Ahy_B07g088721, Ahy_B06g080810, Ahy_B06g081803, Ahy_B06g084782, Ahy_B05g074871, Ahy_B05g076428, Ahy_B05g078207, Ahy_B04g071763, Ahy_B03g062330, Ahy_B03g063740, Ahy_B03g064925, Ahy_A03g016954, Ahy_B03g068640, Ahy_B03g068840, Ahy_B02g058702, Ahy_A10g047189, Ahy_A10g050860, Ahy_A09g042820, Ahy_A09g043518, Ahy_A09g046557, Ahy_A08g039490, Ahy_A08g039489, Ahy_A08g039767, Ahy_A08g041238, Ahy_A07g031244, Ahy_A07g036179, Ahy_A06g026441, Ahy_A06g027212, Ahy_A06g027782, Ahy_A05g021762, Ahy_A05g022237, Ahy_A05g023137, Ahy_A05g023344, Ahy_A04g017092, Ahy_A04g018539, Ahy_A03g012195, Ahy_A03g013486, Ahy_A03g013885, Ahy_A03g015327, Ahy_A03g017016, Ahy_A03g017015, Ahy_A02g005071, Ahy_A02g009254, Ahy_A01g001690, Ahy_A01g003174, Ahy_A01g003901 -> Sealing of the nuclear envelope (NE) by ESCRT-III, and MIT domain superfamily
A0A444WNC7, A0A444WW33, Ahy_B10g101206, Ahy_B09g097683, Ahy_B09g098464, Ahy_B08g093545, Ahy_B08g093902, Ahy_B08g093901, Ahy_B08g094410, Ahy_B07g088721, Ahy_B06g080810, Ahy_B06g081803, Ahy_B06g084782, Ahy_B05g074871, Ahy_B05g078207, Ahy_B04g071763, Ahy_B03g062330, Ahy_B03g063740, Ahy_B03g064925, Ahy_A03g016954, Ahy_B03g068640, Ahy_B03g068840, Ahy_B02g058702, Ahy_A10g047189, Ahy_A10g050860, Ahy_A09g042820, Ahy_A09g043518, Ahy_A08g039490, Ahy_A08g039489, Ahy_A08g039767, Ahy_A08g041238, Ahy_A07g031244, Ahy_A07g036179, Ahy_A06g026441, Ahy_A06g027212, Ahy_A06g027782, Ahy_A05g022237, Ahy_A05g023137, Ahy_A05g023344, Ahy_A04g017092, Ahy_A03g012195, Ahy_A03g013486, Ahy_A03g013885, Ahy_A03g015327, Ahy_A03g017016, Ahy_A03g017015, Ahy_A02g009254, Ahy_A01g001690, Ahy_A01g003174, Ahy_A01g003901 -> Endosomal Sorting Complex Required For Transport (ESCRT), and Regulator of Vps4 activity in the MVB pathway
A0A444WNC7, A0A444WW33, Ahy_B10g101206, Ahy_B09g097683, Ahy_B09g098464, Ahy_B08g093545, Ahy_B08g093902, Ahy_B08g093901, Ahy_B08g094410, Ahy_B07g088721, Ahy_B06g080810, Ahy_B06g081803, Ahy_B06g084782, Ahy_B05g078207, Ahy_B03g062330, Ahy_B03g063740, Ahy_B03g064925, Ahy_A03g016954, Ahy_B03g068640, Ahy_B02g058702, Ahy_A10g047189, Ahy_A10g050860, Ahy_A09g042820, Ahy_A09g043518, Ahy_A08g039490, Ahy_A08g039489, Ahy_A07g031244, Ahy_A07g036179, Ahy_A06g026441, Ahy_A06g027212, Ahy_A06g027782, Ahy_A05g022237, Ahy_A05g023137, Ahy_A05g023344, Ahy_A04g017092, Ahy_A03g012195, Ahy_A03g013486, Ahy_A03g013885, Ahy_A03g015327, Ahy_A03g017016, Ahy_A03g017015, Ahy_A02g009254, Ahy_A01g001690, Ahy_A01g003174, Ahy_A01g003901 -> Endosomal Sorting Complex Required For Transport (ESCRT), and Regulator of Vps4 activity in the MVB pathway
A0A444WNC7, A0A444WW33, Ahy_B10g101206, Ahy_B09g097683, Ahy_B09g098464, Ahy_B08g093902, Ahy_B08g093901, Ahy_B08g094410, Ahy_B07g088721, Ahy_B06g080810, Ahy_B06g081803, Ahy_B05g078207, Ahy_B03g062330, Ahy_B03g063740, Ahy_B03g064925, Ahy_A03g016954, Ahy_B03g068640, Ahy_B02g058702, Ahy_A10g047189, Ahy_A10g050860, Ahy_A09g042820, Ahy_A09g043518, Ahy_A08g039490, Ahy_A08g039489, Ahy_A07g031244, Ahy_A07g036179, Ahy_A06g026441, Ahy_A06g027212, Ahy_A06g027782, Ahy_A05g023344, Ahy_A04g017092, Ahy_A03g012195, Ahy_A03g013486, Ahy_A03g013885, Ahy_A03g017016, Ahy_A03g017015, Ahy_A02g009254, Ahy_A01g001690, Ahy_A01g003174, Ahy_A01g003901 -> Endosomal Sorting Complex Required For Transport (ESCRT)
A0A444WNC7, A0A444WW33, Ahy_B09g097683, Ahy_B09g098464, Ahy_B08g093902, Ahy_B08g093901, Ahy_B08g094410, Ahy_B07g088721, Ahy_B06g080810, Ahy_B06g081803, Ahy_B05g078207, Ahy_B03g062330, Ahy_B03g063740, Ahy_B03g064925, Ahy_A03g016954, Ahy_B03g068640, Ahy_B02g058702, Ahy_A10g050860, Ahy_A09g042820, Ahy_A09g043518, Ahy_A08g039490, Ahy_A08g039489, Ahy_A07g031244, Ahy_A07g036179, Ahy_A06g026441, Ahy_A06g027212, Ahy_A06g027782, Ahy_A03g012195, Ahy_A03g013486, Ahy_A03g013885, Ahy_A03g017015, Ahy_A02g009254, Ahy_A01g001690, Ahy_A01g003174 -> Snf7, and MIT domain superfamily
A0A444WNC7, Ahy_B09g097683, Ahy_B09g098464, Ahy_B08g093902, Ahy_B08g093901, Ahy_B08g094410, Ahy_B07g088721, Ahy_B06g080810, Ahy_B06g081803, Ahy_B03g063740, Ahy_B03g064925, Ahy_A03g016954, Ahy_B03g068640, Ahy_B02g058702, Ahy_A09g042820, Ahy_A09g043518, Ahy_A08g039490, Ahy_A08g039489, Ahy_A07g031244, Ahy_A07g036179, Ahy_A06g026441, Ahy_A06g027212, Ahy_A06g027782, Ahy_A03g012195, Ahy_A03g013486, Ahy_A03g013885, Ahy_A02g009254, Ahy_A01g001690, Ahy_A01g003174 -> Snf7, and MIT domain superfamily
A0A444WNC7, Ahy_B09g097683, Ahy_B09g098464, Ahy_B08g093901, Ahy_B08g094410, Ahy_B07g088721, Ahy_B06g081803, Ahy_B03g063740, Ahy_B03g064925, Ahy_B03g068640, Ahy_B02g058702, Ahy_A09g042820, Ahy_A09g043518, Ahy_A08g039490, Ahy_A08g039489, Ahy_A07g031244, Ahy_A07g036179, Ahy_A06g026441, Ahy_A06g027212, Ahy_A06g027782, Ahy_A03g013486, Ahy_A03g013885, Ahy_A02g009254, Ahy_A01g001690 -> Snf7, and MIT domain superfamily
Ahy_B09g098464, Ahy_B08g094410, Ahy_B03g063740, Ahy_B03g064925, Ahy_B03g068640, Ahy_B02g058702, Ahy_A09g043518, Ahy_A08g039490, Ahy_A07g031244, Ahy_A06g027212, Ahy_A06g027782, Ahy_A03g013885 -> Snf7, and Vacuolar protein sorting-associated protein 4, MIT domain
Ahy_B09g098464, Ahy_B08g094410, Ahy_A08g039490, Ahy_A07g031244, Ahy_A03g013885 -> Mixed, incl. Vta1, C-terminal, and Vacuolar protein sorting-associated protein 4, MIT domain
Ahy_B03g063740, Ahy_B03g068640, Ahy_A09g043518, Ahy_A06g027212, Ahy_A06g027782 -> ESCRT III complex, and Vacuolar protein sorting-associated protein 4, MIT domain
A0A444WNC7, Ahy_B09g097683, Ahy_B08g093901, Ahy_B07g088721, Ahy_B06g081803, Ahy_A09g042820, Ahy_A08g039489, Ahy_A07g036179, Ahy_A06g026441, Ahy_A03g013486, Ahy_A02g009254, Ahy_A01g001690 -> Snf7, and MIT domain superfamily
A0A444WNC7, Ahy_B09g097683, Ahy_A08g039489, Ahy_A06g026441, Ahy_A03g013486 -> ESCRT III complex, and MIT domain superfamily
Ahy_B08g093901, Ahy_B07g088721, Ahy_A09g042820, Ahy_A07g036179, Ahy_A01g001690 -> Mixed, incl. Vta1, C-terminal, and Vacuolar protein sorting-associated protein 4, MIT domain
Ahy_B08g093902, Ahy_B06g080810, Ahy_A03g016954, Ahy_A03g012195, Ahy_A01g003174 -> ESCRT III complex, and Multiheme cytochrome superfamily
Ahy_B10g100968, Ahy_A08g040956, Ahy_B08g092162, Ahy_B06g082856, Ahy_B04g068877, Ahy_B03g063312, Ahy_B03g067776, Ahy_A01g004761, Ahy_A10g051024, Ahy_A06g030940, Ahy_A03g016272, Ahy_A02g005553 -> ESCRT assembly domain, and Snf8/Vps36 family
Ahy_B10g100968, Ahy_B08g092162, Ahy_B06g082856, Ahy_B04g068877, Ahy_A10g051024, Ahy_A03g016272 -> ESCRT assembly domain, and Vacuolar protein sorting protein 36
Ahy_A08g040956, Ahy_B03g063312, Ahy_B03g067776, Ahy_A01g004761, Ahy_A06g030940, Ahy_A02g005553 -> EAP30/Vps36 family, and ESCRT assembly domain
A0A444WUG4, Ahy_B09g095190, Ahy_B09g097701, Ahy_A07g032157, Ahy_B06g085833, Ahy_B03g061698, Ahy_B03g061868, Ahy_B03g065537, Ahy_B03g068237, Ahy_B02g057566, Ahy_B01g053485, Ahy_B01g054256, Ahy_B01g055201, Ahy_B01g055347, Ahy_B01g056361, Ahy_B01g056908, Ahy_A09g043506, Ahy_A09g046223, Ahy_A08g038009, Ahy_A08g038605, Ahy_A07g033347, Ahy_A07g034099, Ahy_A06g030139, Ahy_A06g030710, Ahy_A04g018569, Ahy_A03g016003, Ahy_A01g000548, Ahy_A01g001144, Ahy_A01g001358, Ahy_A01g003033 -> Calcineurin B-like, and NAF/FISL domain
A0A444WUM3, Ahy_B10g104937, Ahy_B03g063381, Ahy_B03g066883, Ahy_A03g016426 -> Spartin-like, and Vacuolar protein sorting-associated protein IST1-like
A0A444WUG4, Ahy_B09g095190, Ahy_B09g097701, Ahy_B06g085833, Ahy_B03g065537, Ahy_B03g068237, Ahy_B01g053485, Ahy_B01g054256, Ahy_B01g055201, Ahy_B01g056361, Ahy_B01g056908, Ahy_A09g043506, Ahy_A09g046223, Ahy_A08g038009, Ahy_A08g038605, Ahy_A07g033347, Ahy_A07g034099, Ahy_A06g030139, Ahy_A06g030710, Ahy_A04g018569, Ahy_A03g016003, Ahy_A01g000548, Ahy_A01g001144, Ahy_A01g001358, Ahy_A01g003033 -> Calcineurin B-like, and NAF/FISL domain
A0A444WUG4, Ahy_B09g095190, Ahy_B09g097701, Ahy_B06g085833, Ahy_B03g065537, Ahy_B01g053485, Ahy_B01g055201, Ahy_B01g056361, Ahy_B01g056908, Ahy_A09g043506, Ahy_A08g038009, Ahy_A06g030139, Ahy_A06g030710, Ahy_A04g018569, Ahy_A03g016003, Ahy_A01g000548, Ahy_A01g001144, Ahy_A01g001358, Ahy_A01g003033 -> Calcineurin B-like, and NAF/FISL domain
A0A444WUG4, Ahy_B09g095190, Ahy_B09g097701, Ahy_B03g065537, Ahy_B01g053485, Ahy_B01g056361, Ahy_A09g043506, Ahy_A06g030139, Ahy_A03g016003, Ahy_A01g000548, Ahy_A01g003033 -> Calcineurin B-like, and NAF/FISL domain
A0A444WUG4, Ahy_B09g095190, Ahy_B01g056361, Ahy_A03g016003, Ahy_A01g000548, Ahy_A01g003033 -> Calcineurin B-like, and NAF/FISL domain
Ahy_B10g101871, Ahy_B10g103140, Ahy_B10g105006, Ahy_B09g094835, Ahy_B09g095505, Ahy_B09g097863, Ahy_B08g089378, Ahy_B08g090914, Ahy_B08g093980, Ahy_B07g086972, Ahy_B07g088015, Ahy_B07g088960, Ahy_B06g085528, Ahy_B06g085865, Ahy_B05g074667, Ahy_B05g078490, Ahy_B03g067667, Ahy_B03g068388, Ahy_B03g068611, Ahy_B02g057804, Ahy_B02g058672, Ahy_B02g059934, Ahy_B01g051902, Ahy_B01g055038, Ahy_B01g055086, Ahy_B01g055331, Ahy_B01g056513, Ahy_A10g048123, Ahy_A10g050362, Ahy_A09g041706, Ahy_A09g043376, Ahy_A08g037763, Ahy_A08g038473, Ahy_A08g039418, Ahy_A08g039701, Ahy_A08g039897, Ahy_A08g040890, Ahy_A07g031850, Ahy_A07g032427, Ahy_A07g034886, Ahy_A07g035124, Ahy_A07g036011, Ahy_A06g030366, Ahy_A06g030774, Ahy_A04g017069, Ahy_A04g017273, Ahy_A04g017440, Ahy_A04g020341, Ahy_A03g013058, Ahy_A03g013662, Ahy_A03g016193, Ahy_A03g016746, Ahy_A03g016991, Ahy_A02g009145, Ahy_A01g000286, Ahy_A01g001253, Ahy_A01g001560, Ahy_A01g003191 -> Clathrin vesicle coat, and Clathrin coat assembly protein AP180-like
Ahy_B10g101871, Ahy_B10g103140, Ahy_B10g105006, Ahy_B09g094835, Ahy_B09g095505, Ahy_B09g097863, Ahy_B08g089378, Ahy_B08g090914, Ahy_B08g093980, Ahy_B07g086972, Ahy_B07g088015, Ahy_B07g088960, Ahy_B06g085528, Ahy_B06g085865, Ahy_B05g074667, Ahy_B05g078490, Ahy_B03g067667, Ahy_B03g068388, Ahy_B03g068611, Ahy_B02g057804, Ahy_B02g058672, Ahy_B01g051902, Ahy_B01g055038, Ahy_B01g055086, Ahy_B01g056513, Ahy_A10g048123, Ahy_A10g050362, Ahy_A09g041706, Ahy_A09g043376, Ahy_A08g037763, Ahy_A08g039418, Ahy_A08g039701, Ahy_A08g039897, Ahy_A08g040890, Ahy_A07g031850, Ahy_A07g032427, Ahy_A07g034886, Ahy_A07g036011, Ahy_A06g030366, Ahy_A06g030774, Ahy_A04g017069, Ahy_A04g017273, Ahy_A04g017440, Ahy_A04g020341, Ahy_A03g013058, Ahy_A03g013662, Ahy_A03g016193, Ahy_A03g016746, Ahy_A03g016991, Ahy_A02g009145, Ahy_A01g000286, Ahy_A01g001560, Ahy_A01g003191 -> Clathrin vesicle coat, and EH domain
Ahy_B10g101871, Ahy_B10g103140, Ahy_B10g105006, Ahy_B09g094835, Ahy_B09g095505, Ahy_B09g097863, Ahy_B08g090914, Ahy_B08g093980, Ahy_B07g086972, Ahy_B07g088015, Ahy_B07g088960, Ahy_B06g085528, Ahy_B06g085865, Ahy_B05g074667, Ahy_B05g078490, Ahy_B03g067667, Ahy_B03g068388, Ahy_B03g068611, Ahy_B02g057804, Ahy_B02g058672, Ahy_B01g055086, Ahy_B01g056513, Ahy_A10g048123, Ahy_A10g050362, Ahy_A09g043376, Ahy_A08g037763, Ahy_A08g039418, Ahy_A08g039701, Ahy_A08g039897, Ahy_A08g040890, Ahy_A07g031850, Ahy_A07g032427, Ahy_A07g034886, Ahy_A07g036011, Ahy_A06g030366, Ahy_A06g030774, Ahy_A04g017273, Ahy_A04g017440, Ahy_A04g020341, Ahy_A03g013058, Ahy_A03g013662, Ahy_A03g016193, Ahy_A03g016746, Ahy_A03g016991, Ahy_A02g009145, Ahy_A01g000286, Ahy_A01g003191 -> Clathrin coat, and EH domain
Ahy_B10g101871, Ahy_B10g103140, Ahy_B10g105006, Ahy_B09g094835, Ahy_B09g095505, Ahy_B08g090914, Ahy_B08g093980, Ahy_B07g086972, Ahy_B07g088015, Ahy_B07g088960, Ahy_B06g085528, Ahy_B06g085865, Ahy_B05g078490, Ahy_B03g067667, Ahy_B03g068388, Ahy_B03g068611, Ahy_B02g057804, Ahy_B02g058672, Ahy_B01g055086, Ahy_B01g056513, Ahy_A10g048123, Ahy_A09g043376, Ahy_A08g037763, Ahy_A08g039418, Ahy_A08g039701, Ahy_A08g039897, Ahy_A07g031850, Ahy_A07g032427, Ahy_A07g034886, Ahy_A07g036011, Ahy_A06g030366, Ahy_A06g030774, Ahy_A04g017273, Ahy_A04g017440, Ahy_A03g013058, Ahy_A03g013662, Ahy_A03g016193, Ahy_A03g016746, Ahy_A03g016991, Ahy_A02g009145, Ahy_A01g000286, Ahy_A01g003191 -> Mixed, incl. LDL clearance, and EH domain
Ahy_B10g103140, Ahy_B10g105006, Ahy_B09g095505, Ahy_B08g090914, Ahy_B08g093980, Ahy_B07g086972, Ahy_B07g088015, Ahy_B07g088960, Ahy_B06g085528, Ahy_B05g078490, Ahy_B03g067667, Ahy_B03g068388, Ahy_B03g068611, Ahy_B02g057804, Ahy_B02g058672, Ahy_B01g055086, Ahy_B01g056513, Ahy_A10g048123, Ahy_A09g043376, Ahy_A08g037763, Ahy_A08g039418, Ahy_A08g039701, Ahy_A08g039897, Ahy_A07g031850, Ahy_A07g032427, Ahy_A07g034886, Ahy_A07g036011, Ahy_A06g030366, Ahy_A04g017273, Ahy_A04g017440, Ahy_A03g013662, Ahy_A03g016193, Ahy_A03g016746, Ahy_A03g016991, Ahy_A02g009145, Ahy_A01g000286, Ahy_A01g003191 -> Mixed, incl. LDL clearance, and Eps15 homology domain
Ahy_B10g103140, Ahy_B10g105006, Ahy_B09g095505, Ahy_B08g090914, Ahy_B08g093980, Ahy_B07g086972, Ahy_B07g088015, Ahy_B07g088960, Ahy_B06g085528, Ahy_B03g067667, Ahy_B03g068388, Ahy_B03g068611, Ahy_B02g057804, Ahy_B01g055086, Ahy_B01g056513, Ahy_A10g048123, Ahy_A09g043376, Ahy_A08g037763, Ahy_A08g039418, Ahy_A08g039897, Ahy_A07g031850, Ahy_A07g032427, Ahy_A07g034886, Ahy_A07g036011, Ahy_A04g017440, Ahy_A03g013662, Ahy_A03g016193, Ahy_A03g016746, Ahy_A03g016991, Ahy_A02g009145, Ahy_A01g000286, Ahy_A01g003191 -> Mixed, incl. LDL clearance, and AP-1/2/4 complex subunit beta
Ahy_B10g105006, Ahy_B09g095505, Ahy_B08g090914, Ahy_B08g093980, Ahy_B07g086972, Ahy_B07g088015, Ahy_B07g088960, Ahy_B06g085528, Ahy_B03g067667, Ahy_B03g068611, Ahy_B02g057804, Ahy_B01g055086, Ahy_B01g056513, Ahy_A10g048123, Ahy_A08g037763, Ahy_A08g039418, Ahy_A08g039897, Ahy_A07g032427, Ahy_A07g034886, Ahy_A07g036011, Ahy_A04g017440, Ahy_A03g013662, Ahy_A03g016193, Ahy_A03g016991, Ahy_A02g009145, Ahy_A01g000286, Ahy_A01g003191 -> Mixed, incl. LDL clearance, and AP-1/2/4 complex subunit beta
Ahy_B10g105006, Ahy_B09g095505, Ahy_B08g093980, Ahy_B07g086972, Ahy_B07g088015, Ahy_B06g085528, Ahy_B03g068611, Ahy_B01g055086, Ahy_A10g048123, Ahy_A08g039418, Ahy_A08g039897, Ahy_A07g034886, Ahy_A04g017440, Ahy_A03g016193, Ahy_A02g009145, Ahy_A01g000286, Ahy_A01g003191 -> LDL clearance, and AP-1/2/4 complex subunit beta
Ahy_B09g095505, Ahy_B07g086972, Ahy_B06g085528, Ahy_B01g055086, Ahy_A10g048123, Ahy_A08g039418, Ahy_A07g034886, Ahy_A01g003191 -> LDL clearance, and Eps15 homology domain
Ahy_B08g093980, Ahy_B07g088015, Ahy_A08g039897, Ahy_A03g016193, Ahy_A01g000286 -> LDL clearance, and Clathrin adaptor, beta-adaptin, appendage, Ig-like subdomain
Ahy_B03g067667, Ahy_B02g057804, Ahy_B01g056513, Ahy_A07g032427, Ahy_A03g016991 -> LDL clearance, and Clathrin adaptor, beta-adaptin, appendage, Ig-like subdomain
Ahy_B10g101871, Ahy_B09g094835, Ahy_B06g085865, Ahy_A06g030774, Ahy_A03g013058 -> Mixed, incl. Cytoskeletal-regulatory complex EF hand, and Clathrin-H-link
A0A444WV44, Ahy_B10g102901, Ahy_B10g106232, Ahy_B09g097647, Ahy_B09g098365, Ahy_B08g089273, Ahy_B08g091239, Ahy_B07g086405, Ahy_B07g087686, Ahy_B06g079866, Ahy_B06g080915, Ahy_A06g029061, Ahy_B05g074666, Ahy_B05g074668, Ahy_A05g023324, Ahy_B05g078275, Ahy_B05g078818, Ahy_B05g078989, Ahy_B03g062724, Ahy_B03g062809, Ahy_B03g062776, Ahy_B03g062810, Ahy_B03g065814, Ahy_B03g065839, Ahy_B03g065838, Ahy_B02g057727, Ahy_B01g055108, Ahy_B01g055801, Ahy_A10g047034, Ahy_A10g049571, Ahy_A09g042903, Ahy_A09g043549, Ahy_A09g043547, Ahy_A08g040963, Ahy_A08g040965, Ahy_A08g040973, Ahy_A07g031091, Ahy_A07g032103, Ahy_A07g035459, Ahy_A07g036554, Ahy_A06g026332, Ahy_A06g027299, Ahy_A05g024580, Ahy_A05g024769, Ahy_A05g025337, Ahy_A03g011057, Ahy_A03g011102, Ahy_A03g011141, Ahy_A03g011140, Ahy_A03g012466, Ahy_A03g014230, Ahy_A03g014241, Ahy_A02g009632, Ahy_A01g004481 -> AP-type membrane coat adaptor complex, and Glucosylceramidase activity
A0A444WV44, Ahy_B10g102901, Ahy_B10g106232, Ahy_B09g097647, Ahy_B08g091239, Ahy_B07g086405, Ahy_B07g087686, Ahy_B06g080915, Ahy_A06g029061, Ahy_B05g074666, Ahy_B05g074668, Ahy_A05g023324, Ahy_B05g078275, Ahy_B05g078989, Ahy_B03g062724, Ahy_B03g062809, Ahy_B03g062776, Ahy_B03g065814, Ahy_B03g065839, Ahy_B03g065838, Ahy_B02g057727, Ahy_B01g055108, Ahy_B01g055801, Ahy_A10g047034, Ahy_A10g049571, Ahy_A09g043549, Ahy_A09g043547, Ahy_A08g040973, Ahy_A07g032103, Ahy_A07g035459, Ahy_A07g036554, Ahy_A06g026332, Ahy_A06g027299, Ahy_A05g024580, Ahy_A05g024769, Ahy_A05g025337, Ahy_A03g011057, Ahy_A03g011102, Ahy_A03g011140, Ahy_A03g014230, Ahy_A03g014241, Ahy_A02g009632 -> AP-type membrane coat adaptor complex, and ARF-like small GTPases
A0A444WV44, Ahy_B10g106232, Ahy_B09g097647, Ahy_B08g091239, Ahy_B07g086405, Ahy_A06g029061, Ahy_A05g023324, Ahy_B05g078275, Ahy_B03g062724, Ahy_B03g062809, Ahy_B03g062776, Ahy_B03g065839, Ahy_B03g065838, Ahy_B01g055108, Ahy_A10g047034, Ahy_A09g043549, Ahy_A07g036554, Ahy_A06g026332, Ahy_A05g025337, Ahy_A03g011057, Ahy_A03g011102, Ahy_A03g011140, Ahy_A03g014241 -> Clathrin adaptor complex, and TP53-binding protein 1-like
A0A444WV44, Ahy_B09g097647, Ahy_B08g091239, Ahy_B07g086405, Ahy_A06g029061, Ahy_A05g023324, Ahy_B03g062724, Ahy_B03g062809, Ahy_B03g062776, Ahy_B03g065839, Ahy_B03g065838, Ahy_A10g047034, Ahy_A09g043549, Ahy_A06g026332, Ahy_A05g025337, Ahy_A03g011057, Ahy_A03g011102, Ahy_A03g011140 -> Clathrin adaptor complex, and Protein localization to Golgi membrane
Ahy_B09g097647, Ahy_A06g029061, Ahy_B03g065839, Ahy_B03g065838, Ahy_A10g047034, Ahy_A09g043549, Ahy_A06g026332, Ahy_A05g025337, Ahy_A03g011057, Ahy_A03g011140 -> Mixed, incl. AP-1 adaptor complex, and Protein localization to Golgi membrane
